XMP biosynthesis via de novo pathway in Helopsaltes ochotensis

Class: Purine metabolism. Proteins placed by automatic annotation (unreviewed entries).

Sub-pathway: XMP from IMP
Step 1 of 1: IMP dehydrogenase (EC 1.1.1.205). Genes: Impdh2 (LOCOCH_R09042, A0A7L1RG51)
  IMP + NAD(+) + H2O = XMP + NADH + H(+) [RHEA:11708]
